MapMan bin: Phytohormone action > cytokinin > biosynthesis > adenylate isopentenyltransferase
Species: Trochodendron aralioides
Database: MapMan bin assignment (PLAZA 5.0)
Identifier: 11.4.1.1
Parent bin: Phytohormone action > cytokinin > biosynthesis

Genes assigned to this bin (8):
- TAR362G0655
- TAR365G0724
- TAR374G1435
- TAR622G1106
- TAR628G1523
- TAR629G0918
- TAR633G0117
- TAR636G2979
